A KEGG organism pathway
Organism: Vespa velutina (Asian hornet) (Eukaryotes > Animals > Insects > Hymenoptera)
Derived from the reference map by orthology, which does not show that the pathway is active here.

[Reactions]
* GM1 => GM2. GM1 + H2O <=> GM2 + D-Galactose (R06010, EC 3.2.1.23). Catalysed by beta-galactosidase: 124953151.
* GM2 => GM3. GM2 + H2O <=> GM3 + N-Acetyl-D-galactosamine (R06004, EC 3.2.1.52). Catalysed by hexosaminidase: Hexo1 (124955029), 124949279.

[Other genes on the map]
* 124957858: acetyl-coenzyme A transporter 1 isoform X1 [K03372; EC 2.3.1.-]

This pathway is Glycosphingolipid biosynthesis - ganglio series - Vespa velutina (Asian hornet).
KEGG pathway vve00604
Class: Metabolism > Glycan biosynthesis and metabolism
